L-lysine degradation via saccharopine pathway in Allostigmatella erecta

Class: Amino-acid degradation. Proteins placed by automatic annotation (unreviewed entries).

Sub-pathway: glutaryl-CoA from L-lysine
Step 6 of 6: dihydrolipoyllysine-residue succinyltransferase (EC 2.3.1.61). Genes: SAMN05443639_12250 (A0A1I0L977)
  N(6)-[(R)-dihydrolipoyl]-L-lysyl-[protein] + succinyl-CoA = N(6)-[(R)-S(8)-succinyldihydrolipoyl]-L-lysyl-[protein] + CoA [RHEA:15213]
